MapMan bin: Protein biosynthesis > organelle machinery > plastidial ribosome > large ribosomal subunit proteome > component psPSRP6
Species: Oryza sativa ssp. indica
Database: MapMan bin assignment (PLAZA 5.0)
Identifier: 17.7.2.1.33
Parent bin: Protein biosynthesis > organelle machinery > plastidial ribosome > large ribosomal subunit proteome

Genes assigned to this bin (1):
- OsR498G1120333600.01
